A KEGG organism pathway
Organism: Brucella intermedia (Prokaryotes > Bacteria > Alphaproteobacteria > Brucella)
Genes are placed on KEGG's reference pathway by orthology. The organism may not use every step.

Reaction sequence 1 (genes listed for only part of it)
1. L-Lysine <=> D-Lysine (R00460, EC 5.1.1.10). Catalysed by amino-acid racemase: IAR37_05440.
2. D-Lysine <=> 6-Amino-2-oxohexanoate (R13034). Catalysed by D-lysine oxidase: IAR37_17765, IAR37_18480.
3. 6-Amino-2-oxohexanoate => Delta1-Piperideine-2-carboxylate. 6-Amino-2-oxohexanoate <=> Delta1-Piperideine-2-carboxylate + H2O (R04175). Non-enzymatic.
4. Delta1-Piperideine-2-carboxylate => L-Pipecolate. L-Pipecolate + NADP+ <=> Delta1-Piperideine-2-carboxylate + NADPH + H+ (R02203, EC 1.5.1.21). Catalysed by delta1-piperideine-2-carboxylate reductase: IAR37_20635.
5. L-Pipecolate => (S)-2,3,4,5-Tetrahydropyridine-2-carboxylate. (S)-2,3,4,5-Tetrahydropyridine-2-carboxylate <=> L-Pipecolate (R08414). Catalysed by L-pipecolate oxidase: IAR37_12125.
6. (S)-2,3,4,5-Tetrahydropyridine-2-carboxylate => L-2-Aminoadipate 6-semialdehyde. Reaction R02317. No gene is listed for this step.
7. L-2-Aminoadipate 6-semialdehyde <=> L-2-Aminoadipate (R13037). Catalysed by L-aminoadipate-semialdehyde dehydrogenase: IAR37_12140.
8. L-2-Aminoadipate <=> 2-Oxoadipate. Reaction R01939. No gene is listed for this step.
9. 2-Oxoadipate => (R)-2-Hydroxyglutarate. 2-Oxoadipate + Oxygen <=> (R)-2-Hydroxyglutarate + CO2 (R13011, EC 1.13.11.93). Catalysed by 2-oxoadipate dioxygenase/decarboxylase: IAR37_12135.
10. (R)-2-Hydroxyglutarate => 2-Oxoglutarate. Reaction R13036. No gene is listed for this step.
11. 2-Oxoglutarate => Succinate. Reaction R12216. No gene is listed for this step.

Further reactions
  5-Oxopentanoate <=> Glutarate. 5-Oxopentanoate + NAD+ + H2O <=> Glutarate + NADH + H+ (R02401, EC 1.2.1.20). Catalysed by succinate-semialdehyde dehydrogenase / glutarate-semialdehyde dehydrogenase: IAR37_13035.
  (S)-2-Hydroxyglutarate => 2-Oxoglutarate. (S)-2-Hydroxyglutarate + Quinone <=> 2-Oxoglutarate + Hydroquinone (R12217, EC 1.1.5.13). Catalysed by (S)-2-hydroxyglutarate dehydrogenase: lhgO (IAR37_12910).
  Glutarate => Glutaryl-CoA. Glutarate + Succinyl-CoA <=> Glutaryl-CoA + Succinate (R13035, EC 2.8.3.-). Catalysed by glutaryl-CoA transferase: IAR37_09000.
  Glutaryl-CoA => Crotonoyl-CoA. Glutaryl-CoA + Electron-transferring flavoprotein <=> Crotonoyl-CoA + Reduced electron-transferring flavoprotein + CO2 (R02488, EC 1.3.8.6). Catalysed by glutaryl-CoA dehydrogenase: IAR37_08995.
  Crotonoyl-CoA => (S)-3-Hydroxybutanoyl-CoA. (S)-3-Hydroxybutanoyl-CoA <=> Crotonoyl-CoA + H2O (R03026, EC 4.2.1.17). Catalysed by enoyl-CoA hydratase: IAR37_02690; 3-hydroxyacyl-CoA dehydrogenase / enoyl-CoA hydratase / 3-hydroxybutyryl-CoA epimerase: IAR37_15995.
  (S)-3-Hydroxybutanoyl-CoA <=> Acetoacetyl-CoA. (S)-3-Hydroxybutanoyl-CoA + NAD+ <=> Acetoacetyl-CoA + NADH + H+ (R01975, EC 1.1.1.35). Catalysed by 3-hydroxyacyl-CoA dehydrogenase / enoyl-CoA hydratase / 3-hydroxybutyryl-CoA epimerase: IAR37_15995.
  Acetoacetyl-CoA => Acetyl-CoA. 2 Acetyl-CoA <=> CoA + Acetoacetyl-CoA (R00238, EC 2.3.1.9). Catalysed by acetyl-CoA C-acetyltransferase: IAR37_00505, IAR37_15590, IAR37_15990.
  [Dihydrolipoyllysine-residue succinyltransferase] S-glutaryldihydrolipoyllysine => Glutaryl-CoA. Glutaryl-CoA + Enzyme N6-(dihydrolipoyl)lysine <=> CoA + [Dihydrolipoyllysine-residue succinyltransferase] S-glutaryldihydrolipoyllysine (R02571, EC 2.3.1.61). Catalysed by 2-oxoglutarate dehydrogenase E2 component (dihydrolipoamide succinyltransferase): odhB (IAR37_01530).
  Enzyme N6-(dihydrolipoyl)lysine => Enzyme N6-(lipoyl)lysine. Enzyme N6-(dihydrolipoyl)lysine + NAD+ <=> Enzyme N6-(lipoyl)lysine + NADH + H+ (R07618, EC 1.8.1.4). Catalysed by dihydrolipoyl dehydrogenase: IAR37_01510, lpdA (IAR37_09500), lpdA (IAR37_18490).
  D-Lysine <=> 6-Amino-2-oxohexanoate. D-Lysine + 2-Oxo acid <=> 6-Amino-2-oxohexanoate + D-Amino acid (R02851, EC 2.6.1.21). Catalysed by D-alanine transaminase: IAR37_12275, IAR37_18430.
  4-Trimethylammoniobutanal => 4-Trimethylammoniobutanoate. 4-Trimethylammoniobutanal + NAD+ + H2O <=> 4-Trimethylammoniobutanoate + NADH + H+ (R03283, EC 1.2.1.3). Catalysed by aldehyde dehydrogenase (NAD+): IAR37_12955, IAR37_17395, IAR37_20960.

The pathway described above: Lysine degradation - Brucella intermedia
KEGG pathway oin00310
Class: Metabolism > Amino acid metabolism
